A KEGG organism pathway
Organism: Aptenodytes forsteri (emperor penguin) (Eukaryotes > Animals > Birds > other Neoaves)
The steps and any description are KEGG's general ones. This genome's genes are matched to them by orthology.
Only part of this genome's gene assignments is listed here.

## Genes
- POP1 (103895808): ribonuclease P/MRP protein subunit POP1 [K01164; EC 3.1.26.5]
- 103893281: casein kinase II subunit alpha [K03097; EC 2.7.11.1]
- CSNK2A1 (103901800): casein kinase II subunit alpha [K03097; EC 2.7.11.1]
- CSNK2A2 (103908419): casein kinase II subunit alpha [K03097; EC 2.7.11.1]
- EIF6 (103902908): translation initiation factor 6 [K03264]
- POP5 (103899525): ribonuclease P/MRP protein subunit POP5 [K03537; EC 3.1.26.5]
- POP4 (103896795): ribonuclease P protein subunit POP4 [K03538; EC 3.1.26.5]
- RPP30 (103897836): ribonuclease P/MRP protein subunit RPP1 [K03539; EC 3.1.26.5]
- DROSHA (103898847): ribonuclease 3 [K03685; EC 3.1.26.3]
- GTPBP4 (103898422): nucleolar GTP-binding protein [K06943]
- RIOK1 (103898811): RIO kinase 1 [K07178; EC 2.7.11.1]
- RIOK2 (103896066): RIO kinase 2 [K07179; EC 2.7.11.1]
- NMD3 (103899025): 60S ribosomal export protein NMD3 [K07562]
- RAN (103894859): GTP-binding nuclear protein Ran [K07936]
- RCL1 (103894836): RNA 3'-terminal phosphate cyclase-like protein [K11108]
- GAR1 (103894241): H/ACA ribonucleoprotein complex subunit 1 [K11128]
- DKC1 (103904791): H/ACA ribonucleoprotein complex subunit 4 [K11131; EC 5.4.99.-]
- NOB1 (103907300): RNA-binding protein NOB1 [K11883]
- XRN1 (103905125): 5'-3' exoribonuclease 1 [K12618; EC 3.1.13.-]
- XRN2 (103906539): 5'-3' exoribonuclease 2 [K12619; EC 3.1.13.-]
- SNU13 (103907885): U4/U6 small nuclear ribonucleoprotein SNU13 [K12845]
- REXO2 (103894386): oligoribonuclease [K13288; EC 3.1.-.-]
- NXT2 (103895630): NTF2-related export protein 1/2 [K14285]
- XPO1 (103901608): exportin-1 [K14290]
- NAT10 (103905042): N-acetyltransferase 10 [K14521; EC 2.3.1.-]
- RPP38 (103895944): ribonucleases P/MRP protein subunit RPP38 [K14523; EC 3.1.26.5]
- RPP25 (103898578): ribonucleases P/MRP protein subunit RPP25 [K14525; EC 3.1.26.5]
- RPP25L (103906345): ribonucleases P/MRP protein subunit RPP25 [K14525; EC 3.1.26.5]
- RPP40 (103898863): ribonuclease P protein subunit p40 [K14530; EC 3.1.26.5]
- 109279621: LOW QUALITY PROTEIN: RNA-directed DNA polymerase from mobile element jockey-like [K14530; EC 3.1.26.5]
- EFL1 (103896653): ribosome assembly protein 1 [K14536; EC 3.6.5.-]
- GNL2 (103903578): nuclear GTP-binding protein [K14537]
- GNL3 (103895175): nuclear GTP-binding protein [K14538]
- LSG1 (103901515): large subunit GTPase 1 [K14539; EC 3.6.1.-]
- NOL6 (103895663): U3 small nucleolar RNA-associated protein 22 [K14544]
- RRP7A (103907894): ribosomal RNA-processing protein 7 [K14545]
- WDR43 (103904198): U3 small nucleolar RNA-associated protein 5 [K14546]
- UTP4 (103907308): U3 small nucleolar RNA-associated protein 4 [K14548]
- UTP15 (103899443): U3 small nucleolar RNA-associated protein 15 [K14549]
- HEATR1 (103900997): U3 small nucleolar RNA-associated protein 10 [K14550]
- WDR75 (103908576): NET1-associated nuclear protein 1 (U3 small nucleolar RNA-associated protein 17) [K14552]
- UTP18 (103899279): U3 small nucleolar RNA-associated protein 18 [K14553]
- WDR36 (103903053): U3 small nucleolar RNA-associated protein 21 [K14554]
- TBL3 (103905036): U3 small nucleolar RNA-associated protein 13 [K14555]
- WDR3 (103905484): U3 small nucleolar RNA-associated protein 12 [K14556]
- UTP6 (103905917): U3 small nucleolar RNA-associated protein 6 [K14557]
- PWP2 (103902102): periodic tryptophan protein 2 [K14558]
- MPHOSPH10 (103899869): U3 small nucleolar RNA-associated protein MPP10 [K14559]
- TCOF1 (103904383): Treacher Collins syndrome protein [K14562]
- NOP58 (103903494): nucleolar protein 58 [K14565]
- FCF1 (103900113): U3 small nucleolar RNA-associated protein 24 [K14566]
- UTP14A (103903420): U3 small nucleolar RNA-associated protein 14 [K14567]
- EMG1 (103905507): rRNA small subunit pseudouridine methyltransferase Nep1 [K14568; EC 2.1.1.260]
- BMS1 (103898541): ribosome biogenesis protein BMS1 [K14569]
- REXO5 (103900842): RNA exonuclease [K14570; EC 3.1.-.-]
- REXO1 (103903645): RNA exonuclease [K14570; EC 3.1.-.-]
- NVL (103894452): ribosome biogenesis ATPase [K14571]
- MDN1 (103901119): midasin [K14572]
- SBDS (103896578): ribosome maturation protein SDO1 [K14574]
- AFG2A (103907352): spermatogenesis-associated protein 5 [K14575]
- AK6 (103900356): adenylate kinase isoenzyme 6 [K18532; EC 2.7.4.3]

This pathway is Ribosome biogenesis in eukaryotes - Aptenodytes forsteri (emperor penguin).
KEGG pathway afor03008
Class: Genetic Information Processing > Translation

Ribosomes are the cellular factories responsible for making proteins. In eukaryotes, ribosome biogenesis involves the production and correct assembly of four rRNAs and about 80 ribosomal proteins. It requires hundreds of factors not present in the mature particle. In the absence of these proteins, ribosome biogenesis is stalled and cell growth is terminated even under optimal growth conditions. The primary pre-rRNA transcript is assembled into the 90S pre-ribosome, which contains both 40S and 60S assembly factors. Within this complex, the pre-rRNA is cleaved. pre-60S ribosomes are subjected to several sequential processing steps in the nucleoplasm involving numerous assembly intermediates before it is exported to the cytoplasm and matured into the 60S ribosomal subunit. The pre-40S ribosome is matured to the small ribosomal subunit in the cytoplasm by cleavage.
